L-isoleucine degradation I

Organism: Zea mays NC350
Source: MaizeGDB_E2P2_NC350 E2P2 pathway table (computationally predicted pathway/genome database)

Identifier: ILEUDEG-PWY
Pathway class: L-isoleucine Degradation
Linked pathways: propanoyl-CoA -> propanoyl CoA degradation I
Evidence in the reference record: computational

Summary (from the reference record of this pathway):
In plants the branched-chain amino acids, leucine, isoleucine and valine, can be broken down. The end products of the catabolic pathways, acetyl-CoA, propionyl-CoA and acetoacetate, enter the TCA cycle to generate energy. The branched-chain amino acids promote their own degradations, but only during seed germination, senescence, or under sugar starvation. It suggests the degradation pathways provide alternative carbon sources for the plant during severe conditions. In addition, the branched-chain amino acids and their derived alpha-keto acids are cytotoxic. Thus the degradation pathways may be an important detoxification mechanism to prevent their build-up. Degradation of the three branched-chain amino acids shares the same enzymes for the initial steps. All the Arabidopsis enzymes for leucine degradation have been detected in mitochondria [PMID 14764908], suggesting a mitochondrial location of the pathway. A few later step enzymes for isoleucine and valine degradation were not detected in this organelle. Rather, they were found in peroxisomes. It is possible that the degradation of isoleucine and valine spans mitochondria and peroxisomes in Arabidopsis [PMID 14764908]. In some other plants including mung bean and sunflower, isolated peroxisomes can convert labeled branched-chain amino acids to propionyl- and acetyl-CoAs. It indicates peroxisomes could be the sole location of branched-chain amino acid degradation pathways in certain species [PMID 16666252, 16667190].

Reaction steps:
1. L-isoleucine + 2-oxoglutarate => L-glutamate + (3S)-3-methyl-2-oxopentanoate (EC 2.6.1.42; BRANCHED-CHAINAMINOTRANSFERILEU-RXN)
   enzyme: branched-chain-amino-acid transaminase, encoded by Zm00036ab010100, Zm00036ab018090, Zm00036ab023280, Zm00036ab076420, Zm00036ab415790
2. (3S)-3-methyl-2-oxopentanoate + NAD+ + coenzyme A <=> 2-methylbutanoyl-CoA + NADH + CO2 (EC 1.2.1.25; 2KETO-3METHYLVALERATE-RXN)
   no enzyme is linked to this step in the database
3. 2-methylbutanoyl-CoA + an oxidized electron-transfer flavoprotein + H+ => (E)-2-methylcrotonoyl-CoA + a reduced electron-transfer flavoprotein (EC 1.3.8.5; 2-METHYLACYL-COA-DEHYDROGENASE-RXN)
   no enzyme is linked to this step in the database
4. (E)-2-methylcrotonoyl-CoA + H2O => (2S,3S)-3-hydroxy-2-methylbutanoyl-CoA (EC 4.2.1.17; TIGLYLCOA-HYDROXY-RXN)
   enzyme: enoyl-CoA hydratase, encoded by Zm00036ab023410, Zm00036ab119100, Zm00036ab119140, Zm00036ab119240, Zm00036ab209030, Zm00036ab243180, Zm00036ab243190, Zm00036ab255170, Zm00036ab255180, Zm00036ab294710, Zm00036ab328200, Zm00036ab351040, Zm00036ab421990
5. NAD+ + (2S,3S)-3-hydroxy-2-methylbutanoyl-CoA => H+ + NADH + 2-methylacetoacetyl-CoA (EC 1.1.1.178; 1.1.1.178-RXN)
   no enzyme is linked to this step in the database
6. 2-methylacetoacetyl-CoA + coenzyme A <=> propanoyl-CoA + acetyl-CoA (EC 2.3.1.16; METHYLACETOACETYLCOATHIOL-RXN)
   enzyme: acetyl-CoA C-acyltransferase, encoded by Zm00036ab096390, Zm00036ab112250, Zm00036ab127910, Zm00036ab139870, Zm00036ab181090, Zm00036ab227680, Zm00036ab236780, Zm00036ab243310, Zm00036ab265400

Genes (27): Zm00036ab010100, Zm00036ab018090, Zm00036ab023280, Zm00036ab076420, Zm00036ab415790, Zm00036ab023410, Zm00036ab119100, Zm00036ab119140, Zm00036ab119240, Zm00036ab209030, Zm00036ab243180, Zm00036ab243190, Zm00036ab255170, Zm00036ab255180, Zm00036ab294710, Zm00036ab328200, Zm00036ab351040, Zm00036ab421990, Zm00036ab096390, Zm00036ab112250, Zm00036ab127910, Zm00036ab139870, Zm00036ab181090, Zm00036ab227680, Zm00036ab236780, Zm00036ab243310, Zm00036ab265400
